L-lysine biosynthesis via DAP pathway in Streptomyces malaysiense

Class: Amino-acid biosynthesis. Proteins placed by automatic annotation (unreviewed entries).

Sub-pathway: (S)-tetrahydrodipicolinate from L-aspartate
Step 1 of 4: aspartate kinase (EC 2.7.2.4). Genes: VT52_008655 (A0A1J4Q4U2)
  L-aspartate + ATP = 4-phospho-L-aspartate + ADP [RHEA:23776]
Step 2 of 4: aspartate-semialdehyde dehydrogenase (EC 1.2.1.11). Genes: asd (VT52_032460, A0A1J4PUC8)
  L-aspartate 4-semialdehyde + phosphate + NADP(+) = 4-phospho-L-aspartate + NADPH + H(+) [RHEA:24284]
Step 3 of 4: 4-hydroxy-tetrahydrodipicolinate synthase (EC 4.3.3.7). Genes: dapA (VT52_015785, A0A1J4Q2S8), dapA (VT52_003675, A0A1J4Q7J9)
  L-aspartate 4-semialdehyde + pyruvate = (2S,4S)-4-hydroxy-2,3,4,5-tetrahydrodipicolinate + H2O + H(+) [RHEA:34171]
Step 4 of 4: 4-hydroxy-tetrahydrodipicolinate reductase (EC 1.17.1.8). Genes: dapB (VT52_003650, A0A1J4QAQ2)
  (S)-2,3,4,5-tetrahydrodipicolinate + NAD(+) + H2O = (2S,4S)-4-hydroxy-2,3,4,5-tetrahydrodipicolinate + NADH + H(+) [RHEA:35323]
  (S)-2,3,4,5-tetrahydrodipicolinate + NADP(+) + H2O = (2S,4S)-4-hydroxy-2,3,4,5-tetrahydrodipicolinate + NADPH + H(+) [RHEA:35331]

Sub-pathway: LL-2,6-diaminopimelate from (S)-tetrahydrodipicolinate (succinylase route)
Step 1 of 3: 2,3,4,5-tetrahydropyridine-2,6-dicarboxylate N-succinyltransferase (EC 2.3.1.117). Genes: dapD (VT52_015795, A0A1J4Q3K9)
  (S)-2,3,4,5-tetrahydrodipicolinate + succinyl-CoA + H2O = (S)-2-succinylamino-6-oxoheptanedioate + CoA [RHEA:17325]

Sub-pathway: DL-2,6-diaminopimelate from LL-2,6-diaminopimelate
Step 1 of 1: diaminopimelate epimerase (EC 5.1.1.7). Genes: dapF (VT52_027300, A0A1J4PUK7)
  (2S,6S)-2,6-diaminopimelate = meso-2,6-diaminopimelate [RHEA:15393]

Sub-pathway: L-lysine from DL-2,6-diaminopimelate
Step 1 of 1: diaminopimelate decarboxylase (EC 4.1.1.20). Genes: lysA (VT52_010120, A0A1J4Q6C7)
  meso-2,6-diaminopimelate + H(+) = L-lysine + CO2 [RHEA:15101]
